MapMan bin: DNA damage response > homologous recombination repair (HR) > repair factor (MDC1)
Species: Petunia axillaris
Database: MapMan bin assignment (PLAZA 5.0)
Identifier: 14.3.5
Parent bin: DNA damage response > homologous recombination repair (HR)

Genes assigned to this bin (2):
- Peaxi162Scf00936g00220
- Peaxi162Scf01067g00025
